A KEGG organism pathway
Organism: Plutella xylostella (diamondback moth) (Eukaryotes > Animals > Insects > Lepidoptera)
The steps and any description are KEGG's general ones. This genome's genes are matched to them by orthology.

Genes
OXA1L (105380137): mitochondrial inner membrane protein OXA1L [K03217]
Srp54k (105382394): signal recognition particle 54 kDa protein [K03106; EC 3.6.5.4]
Sec61alpha (105392625): protein transport protein Sec61 subunit alpha [K10956]
105387572: protein transport protein Sec61 subunit gamma [K07342]
Trp1 (105385621): translocation protein SEC62 isoform X1 [K12275]
Sec63 (105388935): translocation protein SEC63 homolog [K09540]
LOC119691155 (119691155): endoplasmic reticulum chaperone BiP [K09490; EC 5.6.1.10]
Srp9 (105387601): signal recognition particle 9 kDa protein [K03109]
Srp14 (105398454): signal recognition particle 14 kDa protein [K03104]
Srp72 (105392475): signal recognition particle subunit SRP72 [K03108]
Srp68 (105383134): signal recognition particle subunit SRP68 [K03107]
Srp19 (105387054): signal recognition particle 19 kDa protein [K03105]
SrpRalpha (105396158): signal recognition particle receptor subunit alpha homolog [K13431]
SrpRbeta (105393375): signal recognition particle receptor subunit beta [K12272]
LOC105387172 (105387172): ATPase ASNA1 homolog [K01551; EC 7.3.2.7, 7.3.-.-]
105391707: Golgi to ER traffic protein 4 homolog [K23387]
LOC105390268 (105390268): ubiquitin-like protein 4A [K23388]
LOC105380236 (105380236): large proline-rich protein BAG6 isoform X1 [K23390]
LOC105393546 (105393546): small glutamine-rich tetratricopeptide repeat-containing protein alpha [K16365]
105388086: guided entry of tail-anchored proteins factor 1 [K22384]
105392182: transmembrane protein 208 [K27164]
Spase12 (105390628): signal peptidase complex subunit 1 [K12946; EC 3.4.-.-]
Spase25 (105386638): signal peptidase complex subunit 2 [K12947; EC 3.4.-.-]
Spase22-23 (105387209): uncharacterized protein LOC105387209 [K12948; EC 3.4.-.-]
twr (105383357): signal peptidase complex catalytic subunit SEC11A [K13280; EC 3.4.21.89]
105390005: mitochondrial inner membrane protease subunit 1 [K09647; EC 3.4.21.-]
105391566: mitochondrial inner membrane protease subunit 2 [K09648; EC 3.4.21.-]

Name of this pathway: Protein export - Plutella xylostella (diamondback moth)
KEGG pathway pxy03060
Class: Genetic Information Processing > Folding, sorting and degradation
